Pyridoxal 5'-phosphate salvage pathway

Organism: Corymbia citriodora
Source: Plant Reactome R-CCI-1119534; GO: pyridoxal 5'-phosphate salvage (GO:0009443)

Inferred computationally, by protein orthology, from the curated rice pathway; names of forms and residue numbers follow that pathway's proteins.

Part of: Cofactor biosyntheses

Steps, following the curated links (steps without a link are placed after those that make their inputs):

(1) ATP+pyridoxamine->ADP+pyridoxamine 5'-phosphate
ATP + PXA → PXAP + ADP
Takes place in: cytosol
Enzyme or catalyst: Homologues of pyridoxal kinase (LOC_OS12G40830.1), pyridoxal kinase activity (EC 2.7.1.35)
Where:
  PXA = pyridoxamine
  PXAP = pyridoxamine 5'-phosphate
  Homologues of pyridoxal kinase (LOC_OS12G40830.1) = any of gene-BT93_E2925, gene-BT93_F3274
Next: step 2

(2) Pyridoxamine-phosphate oxidase
PXAP + H2O + O2 → H2O2 + NH3 + PXLP
Takes place in: cytosol
Enzyme or catalyst: pyridoxal 5'-phosphate synthase, pyridoxamine phosphate oxidase activity (EC 1.4.3.5)
Where:
  PXLP = pyridoxal 5'-phosphate(2-)
  pyridoxal 5'-phosphate synthase = any of gene-BT93_L0312, gene-BT93_F2221, gene-BT93_G1054

(3) pyridoxal 5'-phosphate synthase
PDXP + O2 → H2O2 + PXLP
Takes place in: cytosol
Enzyme or catalyst: pyridoxal 5'-phosphate synthase, pyridoxamine phosphate oxidase activity (EC 1.4.3.5)
Where:
  PDXP = pyridoxine 5'-phosphate

(4) Pyridoxal kinase
ATP + PXL → ADP + PXLP
Takes place in: cytosol
Enzyme or catalyst: Homologues of pyridoxal kinase (LOC_OS12G40830.1), pyridoxal kinase activity (EC 2.7.1.35)
Where:
  PXL = pyridoxal

Participating genes (5): gene-BT93_E2925, gene-BT93_F2221, gene-BT93_F3274, gene-BT93_G1054, gene-BT93_L0312